Heme O biosynthesis in Burkholderia mayonis

Class: Porphyrin-containing compound metabolism. Proteins placed by automatic annotation (unreviewed entries).

Sub-pathway: heme O from protoheme
Step 1 of 1: heme o synthase (EC 2.5.1.141). Genes: ctaB (WS70_15135, A0A1B4FH65)
  heme b + (2E,6E)-farnesyl diphosphate + H2O = Fe(II)-heme o + diphosphate [RHEA:28070]
